Coccomyxa subellipsoidea C-169: enzymatic reactions outside pathways, EC 3.8

Source: CsubellipsoideaCyc

Reactions:
- H2O + a haloacetate <=> glycolate + a halide anion + H+ (EC 3.8.1.3; HALOACETATE-DEHALOGENASE-RXN)
   enzyme: fluoroacetate dehalogenase, encoded by 58372; evidence: computational
- fluoroacetate + H2O <=> glycolate + fluoride + H+ (EC 3.8.1.3; RXN-11761)
   enzyme: fluoroacetate dehalogenase, encoded by 58372; evidence: computational
